One subsystem of EMBL GEMs Devosia epidermidihirudinis E84, a genome-scale metabolic model of Devosia epidermidihirudinis E84: 12 reactions and 14 genes.
The model file names no subsystems; reactions are grouped by the subsystem or pathway that their identifiers have in BiGG, VMH, KEGG or MetaCyc, so a group may be only a fragment of its pathway.

1. Aspartate kinase, EC 2.7.2.4
   L-Aspartate + ATP <=> 4-Phospho-L-aspartate + ADP  (cytosol)
   Genes: WP_046137650.1

2. Aspartate-semialdehyde dehydrogenase, EC 1.2.1.11
   L-Aspartate 4-semialdehyde + NADP+ + Phosphate <=> 4-Phospho-L-aspartate + H+ + NADPH  (cytosol)
   Genes: WP_046139611.1

3. L-allo-threonine dehydrogenase, EC 1.1.1.381
   L-Allo-threonine + NADP+ <=> L-2-Amino-3-oxobutanoate + H+ + NADPH  (cytosol)
   Genes: WP_046140897.1

4. Homoserine dehydrogenase (NADPH), EC 1.1.1.3
   L-Homoserine + NADP+ <=> L-Aspartate 4-semialdehyde + H+ + NADPH  (cytosol)
   Genes: WP_082092509.1

5. Dihydrodipicolinate synthase
   L-Aspartate 4-semialdehyde + Pyruvate => 2,3-Dihydrodipicolinate + H+ + 2 H2O  (cytosol)
   Genes: WP_046138132.1 or WP_046139131.1

6. Dihydrodipicolinate reductase (NADPH), EC 1.3.1.26
   2,3-Dihydrodipicolinate + H+ + NADPH => NADP+ + 2,3,4,5-Tetrahydrodipicolinate  (cytosol)
   Genes: WP_046139533.1

7. Tetrahydrodipicolinate succinylase, EC 2.3.1.117
   H2O + Succinyl-CoA + 2,3,4,5-Tetrahydrodipicolinate => CoA + N-Succinyl-2-L-amino-6-oxoheptanedioate  (cytosol)
   Genes: WP_046139037.1 or WP_046140363.1

8. Succinyldiaminopimelate transaminase, EC 2.6.1.17
   2-Oxoglutarate + N-Succinyl-LL-2,6-diaminoheptanedioate <=> L-Glutamate + N-Succinyl-2-L-amino-6-oxoheptanedioate  (cytosol)
   Genes: WP_046139002.1

9. Succinyl-diaminopimelate desuccinylase, EC 3.5.1.18
   H2O + N-Succinyl-LL-2,6-diaminoheptanedioate => LL-2,6-Diaminoheptanedioate + Succinate  (cytosol)
   Genes: WP_046139035.1

10. Diaminopimelate epimerase, EC 5.1.1.7
   LL-2,6-Diaminoheptanedioate <=> Meso-2,6-Diaminoheptanedioate  (cytosol)
   Genes: WP_082092793.1

11. Diaminopimelate decarboxylase, EC 4.1.1.20
   Meso-2,6-Diaminoheptanedioate + H+ => CO2 + L-Lysine  (cytosol)
   Genes: WP_046140805.1

12. Threonine synthase, EC 4.2.3.1
   H2O + O-Phospho-L-homoserine => Phosphate + L-Threonine  (cytosol)
   Genes: WP_046137678.1

Subsystem: Threonine and Lysine Metabolism